Tricarboxylic acid cycle in Lentilactobacillus hilgardii DSM 20176 = ATCC 8290

Class: Carbohydrate metabolism. Proteins placed by automatic annotation (unreviewed entries).

Sub-pathway: (S)-malate from fumarate
Step 1 of 1: fumarate hydratase (EC 4.2.1.2). Genes: fumC (HMPREF0519_0946, C0XI85)
  (S)-malate = fumarate + H2O [RHEA:12460]

Sub-pathway: isocitrate from oxaloacetate
Step 1 of 2: citrate synthase (unknown stereospecificity) (EC 2.3.3.16); citrate (Si)-synthase (EC 2.3.3.1). Genes: HMPREF0519_1370 (C0XJF9)
  oxaloacetate + acetyl-CoA + H2O = citrate + CoA + H(+) [RHEA:16845]
Step 2 of 2: aconitate hydratase (EC 4.2.1.3). Genes: acnA (HMPREF0519_1369, C0XJF8)
  citrate = D-threo-isocitrate [RHEA:10336]
